Pathway: Cyanoamino acid metabolism - Thermus brockianus
KEGG pathway tbc00460
Organism: Thermus brockianus (Prokaryotes > Bacteria > Deinococcota > Thermus)
Derived from the reference map by orthology, which does not show that the pathway is active here.
Class: Metabolism > Metabolism of other amino acids

[Reactions]
* Dhurrin => (S)-4-Hydroxymandelonitrile. Dhurrin + H2O <=> (S)-4-Hydroxymandelonitrile + beta-D-Glucose (R10035, EC 3.2.1.21). Catalysed by beta-glucosidase: A0O31_02479.
* Glycine <=> L-Serine. 5,10-Methylenetetrahydrofolate + Glycine + H2O <=> Tetrahydrofolate + L-Serine (R00945, EC 2.1.2.1). Catalysed by glycine hydroxymethyltransferase: glyA (A0O31_00740).
* Prunasin => Mandelonitrile. Prunasin + H2O <=> Mandelonitrile + D-Glucose (R02558, EC 3.2.1.21). Catalysed by beta-glucosidase: A0O31_02479.
* Amygdalin => Prunasin. Prunasin + D-Glucose <=> Amygdalin + H2O (R02985, EC 3.2.1.21). Catalysed by beta-glucosidase: A0O31_02479.
* Lotaustralin => (2R)-2-Hydroxy-2-methylbutanenitrile. Lotaustralin + H2O <=> (2R)-2-Hydroxy-2-methylbutanenitrile + beta-D-Glucose (R10039, EC 3.2.1.21). Catalysed by beta-glucosidase: A0O31_02479.
* Linamarin => Acetone cyanohydrin. Linamarin + H2O <=> Acetone cyanohydrin + beta-D-Glucose (R10040, EC 3.2.1.21). Catalysed by beta-glucosidase: A0O31_02479.
